Glycolysis in Lentibacillus persicus

Class: Carbohydrate degradation. Proteins placed by automatic annotation (unreviewed entries).

Sub-pathway: D-glyceraldehyde 3-phosphate and glycerone phosphate from D-glucose
Step 2 of 4: glucose-6-phosphate isomerase (EC 5.3.1.9). Genes: pgi (SAMN05216238_10637, A0A1I1WFG4)
  alpha-D-glucose 6-phosphate = beta-D-fructose 6-phosphate [RHEA:11816]
Step 3 of 4: diphosphate--fructose-6-phosphate 1-phosphotransferase (EC 2.7.1.90). Genes: pfp (SAMN05216238_11437, A0A1I2A1N5)
  beta-D-fructose 6-phosphate + diphosphate = beta-D-fructose 1,6-bisphosphate + phosphate + H(+) [RHEA:13613]
Step 3 of 4: 6-phosphofructokinase (EC 2.7.1.11). Genes: pfkA (SAMN05216238_102383, A0A1I1TP64)
  beta-D-fructose 6-phosphate + ATP = beta-D-fructose 1,6-bisphosphate + ADP + H(+) [RHEA:16109]
Step 4 of 4: fructose-bisphosphate aldolase (EC 4.1.2.13). Genes: fda (SAMN05216238_11450, A0A1I2A2T5)
  beta-D-fructose 1,6-bisphosphate = D-glyceraldehyde 3-phosphate + dihydroxyacetone phosphate [RHEA:14729]

Sub-pathway: D-glyceraldehyde 3-phosphate from glycerone phosphate
Step 1 of 1: triose-phosphate isomerase (EC 5.3.1.1). Genes: tpiA (SAMN05216238_106143, A0A1I1WKZ6)
  D-glyceraldehyde 3-phosphate = dihydroxyacetone phosphate [RHEA:18585]

Sub-pathway: pyruvate from D-glyceraldehyde 3-phosphate
Step 2 of 5: phosphoglycerate kinase (EC 2.7.2.3). Genes: pgk (SAMN05216238_106144, A0A1I1WL11)
  (2R)-3-phosphoglycerate + ATP = (2R)-3-phospho-glyceroyl phosphate + ADP [RHEA:14801]
Step 3 of 5: phosphoglycerate mutase (2,3-diphosphoglycerate-dependent) (EC 5.4.2.11); phosphoglycerate mutase (2,3-diphosphoglycerate-independent) (EC 5.4.2.12). Genes: gpmI (SAMN05216238_106142, A0A1I1WKT3)
  (2R)-2-phosphoglycerate = (2R)-3-phosphoglycerate [RHEA:15901]
Step 4 of 5: phosphopyruvate hydratase (EC 4.2.1.11). Genes: eno (SAMN05216238_106141, A0A1I1WKR3)
  (2R)-2-phosphoglycerate = phosphoenolpyruvate + H2O [RHEA:10164]
Step 5 of 5: pyruvate kinase (EC 2.7.1.40). Genes: SAMN05216238_102382 (A0A1I1TPG5)
  pyruvate + ATP = phosphoenolpyruvate + ADP + H(+) [RHEA:18157]
